Exchange and demand reactions in Thermorudis peleae KI4
Subsystem of EMBL GEMs Thermorudis peleae KI4, a genome-scale metabolic model of Thermorudis peleae KI4. It holds 131 reactions.

Boundary reactions, extracellular space, both ways: D-Glucose; H2O; Meso-2,6-Diaminoheptanedioate; 2-Dehydro-D-gluconate; H+; Bicarbonate; 2-Phosphoglycolate; 3,4-Dihydroxybenzoate; L-Leucine; 3 Hydroxyphenylacetic acid; L-alanine-D-glutamate-meso-2,6-diaminoheptanedioate; 4-Aminobenzoate; 4-Hydroxybenzaldehyde; 4-Hydroxybenzoate; L-Alanine; Chloride; Dextrin; L-Arabinose; Acetaldehyde; Acetate; Choline; Phosphate; Ammonium; Adenine; 2-Oxoglutarate; D-Alanyl-D-alanine; L-Asparagine; L-Cysteine; D-Alanine; L-Threonine; Cys-Gly; Maltose; Amylose (n=300 repeat units, alpha-1,4-glc); D Arabinose; Fe3+; L-Lysine; Potassium; L-Proline; Methanol; R R 2 3 Butanediol; Butanol; Butanesulfonate; Butanesulfonate; Butyrate (n-C4:0); Benzoate; Calcium; Catechol; N,N'-diacetylchitobiose; Citrate; Magnesium; Mn2+; Co2+; Zinc; Succinate; Formate; Oxalate; CO2; Coenzyme A; Cu2+; Cu+; O2; L-Glutamate; Decanoate (n-C10:0); D-Lactate; Deoxyribose; Hexadecanoate (n-C16:0); Ethanesulfonate; Ethanol; H2; Fe2+; Enterochelin; Fe-enterobactin; Beta D-Galactose; Reduced glutathione; D-Gluconate; D-Glucarate; D-Glucuronate; Glycerol 3-phosphate; D-Glyceraldehyde; Glycolate; Glycogen (n=1500 repeat units) (glc alpha 1,4/6 glc); Glycerol; Guanine; Hydrogen sulfide; Hexanesulfonate; 4-Hydroxyphenylacetate; Hypoxanthine; Taurine; Indole 3 acetaldehyde; L-Idonate; L-Isoleucine; Myo-Inositol; Isethionic acid; Isethionate; L-Lactate; D-Malate; Maltoheptaose; Melibiose; Molybdate; Undecaprenyl diphosphate; Methanesulfonate; Nicotinate; Nitrite; Nitrate; Undecaprenyl diphosphate galactose-rhamnose-mannose-abequose-acetyl; Octanoate (n-C8:0); (R)-Pantothenate; Propionate (n-C3:0); O-Phospho-L-serine; Putrescine; Pyruvate; Sulfate; L-Valine; Spermidine; Urea; D-Ribose; D-Sorbitol; Shikimate; Sulfur; Sucrose; Sulfoacetate; L-tartrate; Toluene; Undecaprenyl phosphate; Uracil.

Boundary reactions, cytosol, leaves the system: P-Cresol; 4-Hydroxy-benzyl alcohol; 5'-deoxyribose; Bis-molybdopterin guanine dinucleotide; Heme O; Lipoate (protein bound).